L-methionine biosynthesis via salvage pathway in Deinococcus puniceus

Class: Amino-acid biosynthesis. Proteins placed by automatic annotation (unreviewed entries).

Other members. Genes: SU48_10170 (A0A172TAN3)
